Lipopolysaccharide biosynthesis - Amycolatopsis carbonis
KEGG pathway acab00540
Organism: Amycolatopsis carbonis (Prokaryotes > Bacteria > Actinomycetota > Amycolatopsis)
Derived from the reference map by orthology, which does not show that the pathway is active here.
Class: Metabolism > Glycan biosynthesis and metabolism

[Reactions]
* UDP-N-acetyl-alpha-D-glucosamine => UDP-3-O-(3-hydroxytetradecanoyl)-N-acetylglucosamine. (3R)-3-Hydroxytetradecanoyl-[acyl-carrier protein] + UDP-N-acetyl-alpha-D-glucosamine <=> Acyl-carrier protein + UDP-3-O-(3-hydroxytetradecanoyl)-N-acetylglucosamine (R04567, EC 2.3.1.129). Catalysed by UDP-N-acetylglucosamine acyltransferase: QRX50_06995.
